superpathway of pyrimidine ribonucleosides salvage

Organism: Volvox carteri
Source: VcarteriCyc enzyme list, placed on PMN pathways by enzyme name (computationally predicted pathway/genome database)

Identifier: PWY-7196
Pathway class: Pyrimidine Nucleotide Salvage
Sub-pathways: CMP phosphorylation; UTP and CTP de novo biosynthesis; pyrimidine nucleobases salvage I; pyrimidine ribonucleosides salvage I; pyrimidine ribonucleosides salvage II
Linked pathways: cytidine -> transport
Evidence in the reference record: computational

Summary (from the reference record of this pathway):
General Background The essential ribonucleoside triphosphates (UTP and CTP) can be synthesized either de novo (see superpathway of pyrimidine ribonucleotides de novo biosynthesis) or by utilizing free pyrimidine bases (uracil and cytosine) or their nucleosides (uridine and cytidine) by importing them from the environment. Both free bases and nucleosides can be imported into the cell by specialized transporters [PMID 8982282, 22616996, 22857534]. On the other hand, nucleotides (which are phosphorylated) can not be imported due to their negative charge, and thus can not be salvaged from the environment. Salvage is very important for many types of organisms and cells. Studies with the plant Arabidopsis thaliana showed that uracil salvage is necessary for early development [PMID 19563437] and that uridine salvage plays a crucial role in photoassimilate allocation and partioning [PMID 21828290]. The inability to salvage uracil caused a light-dependent dramatic pale-green to albino phenotype, dwarfism and the inability to produce viable progeny in loss-of-function mutants [PMID 19563437]. In mammals it is generally accepted that only the liver and kidney maintain de novo pyrimidine and purine synthesis, and supply other tissues and organs, including the brain, with pyrimidine nucleosides (mainly uridine) and purine nucleosides and bases for nucleotide synthesis [PMID 11782482, 15772079, 16769123]. Any of the pyrimidine bases and pyrimidine nucleosides can in theory serve as a total source of pyrimidine for ribonucleoside triphosphates biosynthesis (and subsequently for deoxyribonucleoside triphosphates synthesis). It is well documented that yeast prefer to salvage nucleobases, while animals prefer the salvage of nucleosides. About This Pathway This superpathway combines multiple routes in which some organisms (including bacteria, yeast and plants) can salvage the pyrimidine ribonucleosides cytidine and uridine and convert them to the ribonucleotide UMP, which can serve as a precursor for the synthesis of all other pyrimidine nucleotides. Since most of the salvage enzymes have higher activity with uridine, most of the available cytidine is coverted to uridine by cytidine deaminase, EC 3.5.4.5, cytidine deaminase. Uridine is then converted to UMP in one of two routes. In the first route, this transformation is achieved in a single step by the enzyme uridine kinase (EC 2.7.1.48). In most organisms this enzyme is also active with cytidine, and thus can form CMP as well (although this has not been shown yet for the plant enzymes). In the second route, uridine is first hydrolyzed to the nucleobase uracil by uridine nucleosidase (EC 3.2.2.3), and the nucleobase is phosphoribosylated to UMP by the enzyme uracil phosphoribosyltransferase (EC 2.4.2.9). Mammals have not been included in this superpathway, since they do not have the enzyme uridine nucleosidase and thus can not convert uridine to uracil. They do utilize a nucleoside kinase-based pathway (see pyrimidine nucleobases salvage I).

Reactions in order:
[pyrimidine ribonucleosides salvage II]
1. H+ + H2O + cytidine => uridine + ammonium (EC 3.5.4.5; CYTIDEAM2-RXN)
   enzyme: cytidine deaminase, encoded by Vocar.0001s0331
2. uridine + H2O => D-ribofuranose + uracil (EC 3.2.2.3; URIDINE-NUCLEOSIDASE-RXN)
   enzyme: uridine nucleosidase, encoded by Vocar.0013s0273, Vocar.0002s0393
[pyrimidine nucleobases salvage I]
3. 5-phospho-α-D-ribose 1-diphosphate + uracil => diphosphate + UMP (EC 2.4.2.9; URACIL-PRIBOSYLTRANS-RXN)
   enzyme: uracil phosphoribosyltransferase, encoded by Vocar.0030s0167, Vocar.0001s0360, Vocar.0018s0147
[pyrimidine ribonucleosides salvage I]
4. uridine + ATP => H+ + UMP + ADP (EC 2.7.1.48; URIDINEKIN-RXN)
   enzyme: uridine kinase, encoded by Vocar.0029s0183, Vocar.0001s0360, Vocar.0018s0147
   follows step 1
5. cytidine + ATP => CMP + ADP + H+ (EC 2.7.1.48, 2.7.1.213; CYTIKIN-RXN)
   no enzyme is linked to this step in the database
[UTP and CTP de novo biosynthesis]
6. ATP + UMP => ADP + UDP (EC 2.7.4.22, 2.7.4.14; RXN-12002)
   enzyme: UMP kinase, encoded by Vocar.0036s0065, Vocar.0001s0931, Vocar.0001s1321
7. ATP + UDP => ADP + UTP (EC 2.7.4.6; UDPKIN-RXN)
   no enzyme is linked to this step in the database
8. ATP + UTP + L-glutamine + H2O => 2 H+ + ADP + phosphate + CTP + L-glutamate (EC 6.3.4.2; CTPSYN-RXN)
   enzyme: CTP synthetase, encoded by Vocar.0062s0021
[CMP phosphorylation]
9. ATP + CMP <=> ADP + CDP (EC 2.7.4.14, 2.7.4.25; RXN-11832)
   enzyme: CMP kinase, encoded by Vocar.0001s0931, Vocar.0001s1321
10. ATP + CDP => ADP + CTP (EC 2.7.4.6; CDPKIN-RXN)
   no enzyme is linked to this step in the database

Genes (11): Vocar.0001s0331, Vocar.0013s0273, Vocar.0002s0393, Vocar.0030s0167, Vocar.0001s0360, Vocar.0018s0147, Vocar.0029s0183, Vocar.0036s0065, Vocar.0001s0931, Vocar.0001s1321, Vocar.0062s0021
